Pathway: Glycolysis / Gluconeogenesis - Azospirillum humicireducens
KEGG pathway ahu00010
Organism: Azospirillum humicireducens (Prokaryotes > Bacteria > Alphaproteobacteria > Azospirillum)
Derived from the reference map by orthology, which does not show that the pathway is active here.
Class: Metabolism > Carbohydrate metabolism

Glycolysis is the process of converting glucose into pyruvate and generating small amounts of ATP (energy) and NADH (reducing power). It is a central pathway that produces important precursor metabolites: six-carbon compounds of glucose-6P and fructose-6P and three-carbon compounds of glycerone-P, glyceraldehyde-3P, glycerate-3P, phosphoenolpyruvate, and pyruvate. Acetyl-CoA, another important precursor metabolite, is produced by oxidative decarboxylation of pyruvate. When the enzyme genes of this pathway are examined in completely sequenced genomes, the reaction steps of three-carbon compounds from glycerone-P to pyruvate form a conserved core module, which is found in almost all organisms and which sometimes contains operon structures in bacterial genomes. Gluconeogenesis is a synthesis pathway of glucose from noncarbohydrate precursors. It is essentially a reversal of glycolysis with minor variations of alternative paths.

[Glycolysis (Embden-Meyerhof pathway), glucose => pyruvate (module M00001, complete in this genome)]
Step 1: alpha-D-Glucose => alpha-D-Glucose 6-phosphate. ATP + alpha-D-Glucose <=> ADP + alpha-D-Glucose 6-phosphate (R01786, EC 2.7.1.2). Catalysed by glucokinase: A6A40_00645.
Step 2: alpha-D-Glucose 6-phosphate <=> D-Fructose 6-phosphate (R13199, EC 5.3.1.9). Catalysed by glucose-6-phosphate isomerase: A6A40_02550.
Step 3: D-Fructose 6-phosphate => D-Fructose 1,6-bisphosphate. ATP + D-Fructose 6-phosphate <=> ADP + D-Fructose 1,6-bisphosphate (R00756, EC 2.7.1.11). Catalysed by ATP-dependent phosphofructokinase / diphosphate-dependent phosphofructokinase: A6A40_06060.
Step 4: D-Fructose 1,6-bisphosphate <=> Glycerone phosphate + D-Glyceraldehyde 3-phosphate (R01068, EC 4.1.2.13). Catalysed by fructose-bisphosphate aldolase, class II: A6A40_28775.
Step 5: Glycerone phosphate <=> D-Glyceraldehyde 3-phosphate. D-Glyceraldehyde 3-phosphate <=> Glycerone phosphate (R01015, EC 5.3.1.1). Catalysed by triosephosphate isomerase (TIM): A6A40_05750.
Step 6: D-Glyceraldehyde 3-phosphate <=> 3-Phospho-D-glyceroyl phosphate. D-Glyceraldehyde 3-phosphate + Orthophosphate + NAD+ <=> 3-Phospho-D-glyceroyl phosphate + NADH + H+ (R01061, EC 1.2.1.12). Catalysed by glyceraldehyde 3-phosphate dehydrogenase (phosphorylating): gap (A6A40_03350).
Step 7: 3-Phospho-D-glyceroyl phosphate <=> 3-Phospho-D-glycerate. ATP + 3-Phospho-D-glycerate <=> ADP + 3-Phospho-D-glyceroyl phosphate (R01512, EC 2.7.2.3). Catalysed by phosphoglycerate kinase: pgk (A6A40_10440).
Step 8: 3-Phospho-D-glycerate <=> 2-Phospho-D-glycerate. 2-Phospho-D-glycerate <=> 3-Phospho-D-glycerate (R01518, EC 5.4.2.11, 5.4.2.12). Catalysed by 2,3-bisphosphoglycerate-dependent phosphoglycerate mutase: A6A40_20550; 2,3-bisphosphoglycerate-independent phosphoglycerate mutase: A6A40_09530.
Step 9: 2-Phospho-D-glycerate <=> Phosphoenolpyruvate. 2-Phospho-D-glycerate <=> Phosphoenolpyruvate + H2O (R00658, EC 4.2.1.11). Catalysed by enolase 1/2/3: A6A40_15185, A6A40_21795.
Step 10: Phosphoenolpyruvate => Pyruvate. ATP + Pyruvate <=> ADP + Phosphoenolpyruvate (R00200, EC 2.7.1.40). Catalysed by pyruvate kinase: pyk (A6A40_20710), pyk (A6A40_21700), pyk (A6A40_22285), pyk (A6A40_26010).

[Gluconeogenesis, oxaloacetate => fructose-6P (module M00003, complete in this genome)]
Step 1: Oxaloacetate => Phosphoenolpyruvate. GTP + Oxaloacetate <=> GDP + Phosphoenolpyruvate + CO2 (R00431, EC 4.1.1.32). Catalysed by phosphoenolpyruvate carboxykinase (GTP): A6A40_11895. Alternatively: ITP + Oxaloacetate <=> IDP + Phosphoenolpyruvate + CO2 (R00726, EC 4.1.1.32). Catalysed by phosphoenolpyruvate carboxykinase (GTP): A6A40_11895.
Step 2: Phosphoenolpyruvate <=> 2-Phospho-D-glycerate. Reaction R00658 (A6A40_15185, A6A40_21795), as in step 9 of module M00001.
Step 3: 2-Phospho-D-glycerate <=> 3-Phospho-D-glycerate. Reaction R01518 (A6A40_20550, A6A40_09530), as in step 8 of module M00001.
Step 4: 3-Phospho-D-glycerate <=> 3-Phospho-D-glyceroyl phosphate. Reaction R01512 (pgk), as in step 7 of module M00001.
Step 5: 3-Phospho-D-glyceroyl phosphate <=> D-Glyceraldehyde 3-phosphate. Reaction R01061 (gap), as in step 6 of module M00001.
Step 6: D-Glyceraldehyde 3-phosphate <=> Glycerone phosphate. Reaction R01015 (A6A40_05750), as in step 5 of module M00001.
Step 7: Glycerone phosphate + D-Glyceraldehyde 3-phosphate <=> D-Fructose 1,6-bisphosphate. Reaction R01068 (A6A40_28775), as in step 4 of module M00001.
Step 8: D-Fructose 1,6-bisphosphate => D-Fructose 6-phosphate. D-Fructose 1,6-bisphosphate + H2O <=> D-Fructose 6-phosphate + Orthophosphate (R00762, EC 3.1.3.11). Catalysed by fructose-1,6-bisphosphatase II / sedoheptulose-1,7-bisphosphatase: glpX (A6A40_06575).

[Pyruvate oxidation, pyruvate => acetyl-CoA (module M00307, complete in this genome)]
Step 1: Pyruvate + Thiamin diphosphate => 2-(alpha-Hydroxyethyl)thiamine diphosphate. Pyruvate + Thiamin diphosphate <=> 2-(alpha-Hydroxyethyl)thiamine diphosphate + CO2 (R00014, EC 1.2.4.1). Catalysed by pyruvate dehydrogenase E1 component subunit alpha: pdhA (A6A40_05285); pyruvate dehydrogenase E1 component subunit beta: A6A40_05280; pyruvate dehydrogenase E1 component: A6A40_19820.
Step 2: 2-(alpha-Hydroxyethyl)thiamine diphosphate + Enzyme N6-(lipoyl)lysine <=> [Dihydrolipoyllysine-residue acetyltransferase] S-acetyldihydrolipoyllysine + Thiamin diphosphate (R03270, EC 1.2.4.1). Catalysed by pyruvate dehydrogenase E1 component subunit alpha: pdhA; pyruvate dehydrogenase E1 component subunit beta: A6A40_05280; pyruvate dehydrogenase E1 component: A6A40_19820.
Step 3: [Dihydrolipoyllysine-residue acetyltransferase] S-acetyldihydrolipoyllysine <=> Acetyl-CoA + Enzyme N6-(dihydrolipoyl)lysine. Acetyl-CoA + Enzyme N6-(dihydrolipoyl)lysine <=> CoA + [Dihydrolipoyllysine-residue acetyltransferase] S-acetyldihydrolipoyllysine (R02569, EC 2.3.1.12). Catalysed by pyruvate dehydrogenase E2 component (dihydrolipoyllysine-residue acetyltransferase): A6A40_03040, A6A40_05275.
  Alternative to steps 1-3: Pyruvate => Acetyl-CoA. Pyruvate + CoA + NAD+ <=> Acetyl-CoA + CO2 + NADH + H+ (R00209, EC 1.2.1.104). Catalysed by pyruvate dehydrogenase E1 component subunit alpha: pdhA; pyruvate dehydrogenase E1 component subunit beta: A6A40_05280; pyruvate dehydrogenase E1 component: A6A40_19820; dihydrolipoyl dehydrogenase: A6A40_10385; pyruvate dehydrogenase E2 component (dihydrolipoyllysine-residue acetyltransferase): A6A40_03040, A6A40_05275. Alternatively: 2 Reduced ferredoxin + Acetyl-CoA + CO2 + 2 H+ <=> 2 Oxidized ferredoxin + Pyruvate + CoA (R01196, EC 1.2.7.1). Catalysed by pyruvate-ferredoxin/flavodoxin oxidoreductase: nifJ (A6A40_30340). Alternatively: Pyruvate + CoA + Oxidized flavodoxin <=> Acetyl-CoA + CO2 + Reduced flavodoxin (R10866, EC 1.2.8.1). Catalysed by pyruvate-ferredoxin/flavodoxin oxidoreductase: nifJ.
Step 4: Enzyme N6-(dihydrolipoyl)lysine <=> Enzyme N6-(lipoyl)lysine. Enzyme N6-(dihydrolipoyl)lysine + NAD+ <=> Enzyme N6-(lipoyl)lysine + NADH + H+ (R07618, EC 1.8.1.4). Catalysed by dihydrolipoyl dehydrogenase: A6A40_10385.

[Further reactions]
  alpha-D-Glucose <=> beta-D-Glucose (R01602, EC 5.1.3.3). Catalysed by aldose 1-epimerase: A6A40_04880, A6A40_14195, A6A40_20705.
  beta-D-Glucose => beta-D-Glucose 6-phosphate. ATP + beta-D-Glucose <=> ADP + beta-D-Glucose 6-phosphate (R01600, EC 2.7.1.2). Catalysed by glucokinase: A6A40_00645.
  alpha-D-Glucose 6-phosphate <=> beta-D-Glucose 6-phosphate (R02739, EC 5.3.1.9). Catalysed by glucose-6-phosphate isomerase: A6A40_02550.
  alpha-D-Glucose 6-phosphate <=> beta-D-Fructose 6-phosphate (R02740, EC 5.3.1.9). Catalysed by glucose-6-phosphate isomerase: A6A40_02550.
  D-Fructose 6-phosphate <=> D-Fructose 1,6-bisphosphate. Diphosphate + D-Fructose 6-phosphate <=> Orthophosphate + D-Fructose 1,6-bisphosphate (R00764, EC 2.7.1.90). Catalysed by ATP-dependent phosphofructokinase / diphosphate-dependent phosphofructokinase: A6A40_06060.
  Pyruvate <=> Phosphoenolpyruvate. ATP + Pyruvate + Orthophosphate <=> AMP + Phosphoenolpyruvate + Diphosphate (R00206, EC 2.7.9.1). Catalysed by pyruvate, orthophosphate dikinase: A6A40_00705, A6A40_21685.
  Acetate => Acetyl-CoA. ATP + Acetate + CoA <=> AMP + Diphosphate + Acetyl-CoA (R00235, EC 6.2.1.1). Catalysed by acetyl-CoA synthetase: acs (A6A40_10025), A6A40_20225, A6A40_22105.
  Acetaldehyde <=> Acetate. Acetaldehyde + NAD+ + H2O <=> Acetate + NADH + H+ (R00710, EC 1.2.1.3). Catalysed by aldehyde dehydrogenase (NAD+): A6A40_18605, A6A40_22765; alcohol / (R,R)-butanediol / aldehyde dehydrogenase: A6A40_21240.
  Acetaldehyde <=> Acetate. Acetaldehyde + NADP+ + H2O <=> Acetate + NADPH + H+ (R00711, EC 1.2.1.-). Catalysed by aldehyde dehydrogenase: A6A40_26885.
  (S)-Lactate <=> Pyruvate. (S)-Lactate + NAD+ <=> Pyruvate + NADH + H+ (R00703, EC 1.1.1.27). Catalysed by L-lactate dehydrogenase: A6A40_11610.
  Ethanol <=> Acetaldehyde. Ethanol + NAD+ <=> Acetaldehyde + NADH + H+ (R00754, EC 1.1.1.1). Catalysed by alcohol dehydrogenase: A6A40_27790; S-(hydroxymethyl)glutathione dehydrogenase / alcohol dehydrogenase: A6A40_29395; acetaldehyde dehydrogenase / alcohol dehydrogenase: A6A40_21860; alcohol / (R,R)-butanediol / aldehyde dehydrogenase: A6A40_21240.
  D-Glucose => alpha-D-Glucose 6-phosphate. Protein N(pi)-phospho-L-histidine + D-Glucose <=> Protein histidine + alpha-D-Glucose 6-phosphate (R02738, EC 2.7.1.199). Catalysed by glucose PTS system EIICB or EIICBA component: A6A40_15620.
  Ethanol <=> Acetaldehyde. Ethanol + 2 Ferricytochrome c <=> 2 Ferrocytochrome c + Acetaldehyde + 2 H+ (R05198, EC 1.1.2.8). Catalysed by alcohol dehydrogenase (cytochrome c): A6A40_15105, A6A40_16860.

[Compounds on the reference map, across all species]
Pyruvate; Acetyl-CoA; D-Glucose; Acetate; Oxaloacetate; Thiamin diphosphate; Phosphoenolpyruvate; Acetaldehyde; D-Fructose 6-phosphate; D-Glucose 1-phosphate; Glycerone phosphate; D-Glyceraldehyde 3-phosphate; (S)-Lactate; 3-Phospho-D-glycerate; beta-D-Glucose; 3-Phospho-D-glyceroyl phosphate; alpha-D-Glucose; D-Fructose 1,6-bisphosphate; Ethanol; 2-Phospho-D-glycerate; alpha-D-Glucose 6-phosphate; 2,3-Bisphospho-D-glycerate; beta-D-Glucose 6-phosphate; Salicin; 2-(alpha-Hydroxyethyl)thiamine diphosphate; Arbutin; Arbutin 6-phosphate; Salicin 6-phosphate; Enzyme N6-(lipoyl)lysine; Enzyme N6-(dihydrolipoyl)lysine; [Dihydrolipoyllysine-residue acetyltransferase] S-acetyldihydrolipoyllysine

[Modules complete in this genome]
  Glycolysis, core module involving three-carbon compounds (M00002)
  Gluconeogenesis, oxaloacetate => fructose-6P (M00003)
  Glycolysis (Embden-Meyerhof pathway), glucose => pyruvate (M00001)
  Pyruvate oxidation, pyruvate => acetyl-CoA (M00307)

[Related pathways]
  Citrate cycle (TCA cycle); Pentose phosphate pathway; Starch and sucrose metabolism; Pyruvate metabolism; Propanoate metabolism; Carbon fixation by Calvin cycle
